One subsystem of AGORA2 Flavonifractor plautii ERR1022420, a genome-scale metabolic model of Flavonifractor plautii ERR1022420, version 2.01: 53 reactions and 49 genes.

reaction | equation | compartment | EC | gene rule | PMID
CDP-glycerol polyglycerophosphate glycerophosphotransferase | N-Acetyl-beta-D-mannosaminyl-1,4-N-acetyl-D- glucosaminyldiphosphoundecaprenol + 45 CDPglycerol ⇌ 45 CMP + 45 H+ + Prenol-45n teichoic acid | cytosol | - | - | -
D-alanine-polyphosphoribitol ligase | 45 D-alanine + 45 ATP + Prenol-45n teichoic acid → 45 AMP + 45 H2O + 45 Diphosphate + Prenol-45n teichoic acid-alanine substituted | cytosol | - | - | -
Teichoic acid D-alanine substituted export | Peptidoglycan polymer (n-1 subunits) + Prenol-45n teichoic acid-alanine substituted ⇌ glycerol teichoic acid (n=45), linked, D-ala substituted + Undecaprenyl phosphate | cytosol | - | - | -
UDP-N-acetylglucosamine:undecaprenylphosphate N-acetylglucosamine -1-phosphate transferase | UDP-N-acetyl-alpha-D-glucosamine(2-) + Undecaprenyl phosphate → UMP + Undecaprenyl diphospho N-acetyl-glucosamine | cytosol | 2.7.8.33 | ERR1022420.contigs.RAST.CDS.4124 or ERR1022420.contigs.RAST.CDS.7106 | -
Minor teichoic acid synthesis (n=30) | H2O + 30 UDP-N-acetyl-D-galactosamine(2-) + 30 UDPglucose ⇌ minor teichoic acid (acetylgalactosamine glucose phosphate, n=30) + 30 UDP + 30 UMP | cytosol | - | - | -
phospho-N-acetylmuramoyl-pentapeptide-transferase (gamma-glutamate) | UDP-N-acetylmuramoyl-L-alanyl-gamma-D-glutamyl-L-lysyl-D-alanyl-D-alanine + Undecaprenyl phosphate → Undecaprenyl-diphospho-N-acetylmuramoyl-L-alanyl-gamma-D-glutamyl-L-lysyl-D-alanyl-D-alanine + UMP | cytosol | 2.7.8.13 | ERR1022420.contigs.RAST.CDS.5090 or ERR1022420.contigs.RAST.CDS.3354 | -
UDP-N-acetylglucosamine-N-acetylmuramyl-(pentapeptide)pyrophosphoryl-undecaprenol N-acetylglucosamine transferase | Undecaprenyl-diphospho-N-acetylmuramoyl-L-alanyl-gamma-D-glutamyl-L-lysyl-D-alanyl-D-alanine + UDP-N-acetyl-alpha-D-glucosamine(2-) → H+ + Undecaprenyl-diphospho-N-acetylmuramoyl-(N-acetylglucosamine)-L-alanyl-gamma-D-glutamyl-L-lysyl-D-alanyl-D-alanine + UDP | cytosol | 2.4.1.227 | ERR1022420.contigs.RAST.CDS.5092 or ERR1022420.contigs.RAST.CDS.3352 | -
glutamine synthetase (uaaGgla) | ATP + Ammonium + Undecaprenyl-diphospho-N-acetylmuramoyl-(N-acetylglucosamine)-L-alanyl-gamma-D-glutamyl-L-lysyl-D-alanyl-D-alanine → ADP + H+ + phosphate + Undecaprenyl-diphospho-N-acetylmuramoyl-(N-acetylglucosamine)-L-alanyl-D-isoglutaminyl-L-lysyl-D-alanyl-D-alanine | cytosol | 6.3.1.2 | ERR1022420.contigs.RAST.CDS.4583 or ERR1022420.contigs.RAST.CDS.2571 or ERR1022420.contigs.RAST.CDS.4539 | -
phospho-N-acetylmuramoyl-pentapeptide-transferase (meso-2,6-diaminopimelate) | Undecaprenyl phosphate + UDP-N-acetylmuramoyl-L-alanyl-D-glutamyl-meso-2,6-diaminopimeloyl-D-alanyl-D-alanine → Undecaprenyl-diphospho-N-acetylmuramoyl-L-alanyl-D-glutamyl-meso-2,6-diaminopimeloyl-D-alanyl-D-alanine + UMP | cytosol | 2.7.8.13 | ERR1022420.contigs.RAST.CDS.5090 or ERR1022420.contigs.RAST.CDS.3354 | -
UDP-N-acetylglucosamine-N-acetylmuramyl-(pentapeptide)pyrophosphoryl-undecaprenol N-acetylglucosamine transferase | UDP-N-acetyl-alpha-D-glucosamine(2-) + Undecaprenyl-diphospho-N-acetylmuramoyl-L-alanyl-D-glutamyl-meso-2,6-diaminopimeloyl-D-alanyl-D-alanine → H+ + Undecaprenyl-diphospho-N-acetylmuramoyl-(N-acetylglucosamine)-L-ala-D-glu-meso-2,6-diaminopimeloyl-D-ala-D-ala + UDP | cytosol | 2.4.1.227 | ERR1022420.contigs.RAST.CDS.5092 or ERR1022420.contigs.RAST.CDS.3352 | -
glutamine synthetase (uaagmda) | ATP + Ammonium + Undecaprenyl-diphospho-N-acetylmuramoyl-(N-acetylglucosamine)-L-ala-D-glu-meso-2,6-diaminopimeloyl-D-ala-D-ala → ADP + H+ + phosphate + Undecaprenyl-diphospho-N-acetylmuramoyl-(N-acetylglucosamine)-L-alanyl-D-glutaminyl-meso-2,6-diaminopimeloyl-D-alanyl-D-alanine | cytosol | 6.3.1.2 | ERR1022420.contigs.RAST.CDS.4583 or ERR1022420.contigs.RAST.CDS.2571 or ERR1022420.contigs.RAST.CDS.4539 | -
Peptidoglycan subunit synthesis | Peptidoglycan polymer (n-1 subunits) + H+ + Undecaprenyl-diphospho-N-acetylmuramoyl-(N-acetylglucosamine)-L-ala-D-glu-meso-2,6-diaminopimeloyl-D-ala-D-ala → Peptidoglycan polymer (n subunits) + CO2 + Undecaprenyl diphosphate | cytosol | - | ERR1022420.contigs.RAST.CDS.2699 or ERR1022420.contigs.RAST.CDS.311 | -
undecaprenyl-diphosphatase | H2O + Undecaprenyl diphosphate → H+ + phosphate + Undecaprenyl phosphate | cytosol | 3.6.1.27 | ERR1022420.contigs.RAST.CDS.7114 or ERR1022420.contigs.RAST.CDS.4251 | -
Teichoic acid glucose substituted export | Peptidoglycan polymer (n-1 subunits) + Prenol-45n teichoic acid-glucose substituted ⇌ glycerol teichoic acid (n=45), linked, glucose substituted + Undecaprenyl phosphate | cytosol | - | - | -
Teichoic acid unsubstituted export | Peptidoglycan polymer (n-1 subunits) + Prenol-45n teichoic acid ⇌ glycerol teichoic acid (n=45), linked, unsubstituted + Undecaprenyl phosphate | cytosol | - | - | -
Polyglycerol-phosphate alpha-glucosyltransferase | Prenol-45n teichoic acid + 45 UDPglucose ⇌ 45 H+ + Prenol-45n teichoic acid-glucose substituted + 45 UDP | cytosol | - | - | -
Ethanolamine ammonia-lyase | Ethanolamine → Acetaldehyde + Ammonium | cytosol | 4.3.1.7 | (ERR1022420.contigs.RAST.CDS.744 or ERR1022420.contigs.RAST.CDS.4986 or ERR1022420.contigs.RAST.CDS.5379 or ERR1022420.contigs.RAST.CDS.2272) or (ERR1022420.contigs.RAST.CDS.2273 or ERR1022420.contigs.RAST.CDS.5378 or ERR1022420.contigs.RAST.CDS.4985 or ERR1022420.contigs.RAST.CDS.745) | -
glucosamine-1-phosphate N-acetyltransferase | Acetyl-CoA + D-Glucosamine 1-phosphate → N-Acetyl-D-glucosamine 1-phosphate + CoA + H+ | cytosol | 2.3.1.157 | (ERR1022420.contigs.RAST.CDS.668 or ERR1022420.contigs.RAST.CDS.4197 or ERR1022420.contigs.RAST.CDS.5601) and (ERR1022420.contigs.RAST.CDS.668 or ERR1022420.contigs.RAST.CDS.4197 or ERR1022420.contigs.RAST.CDS.5601) | -
glutamine synthetase (uaaAgld) | ATP + Ammonium + Undecaprenyl-diphospho-N-acetylmuramoyl-(N-acetylglucosamine)-L-alanyl-D-glutamyl-L-lysyl-D-alanyl-D-alanine → ADP + H+ + phosphate + Undecaprenyl-diphospho-N-acetylmuramoyl-(N-acetylglucosamine)-L-alanyl-D-glutaminyl-L-lysyl-D-alanyl-D-alanine | cytosol | 6.3.1.2 | ERR1022420.contigs.RAST.CDS.4539 or ERR1022420.contigs.RAST.CDS.2571 or ERR1022420.contigs.RAST.CDS.4583 | -
Hexadecanoyl(palmitoyl)-glycerol-3-phosphate O-acyltransferase | Glycerol 3-phosphate + fa6coa,Iso-C16:0 CoA Isohexadecanoyl-CoA ⇌ 1-hexadecanoyl-sn-glycerol 3-phosphate + CoA | cytosol | - | (ERR1022420.contigs.RAST.CDS.7054 or ERR1022420.contigs.RAST.CDS.1003 or ERR1022420.contigs.RAST.CDS.4067) and (ERR1022420.contigs.RAST.CDS.5193 or ERR1022420.contigs.RAST.CDS.498) | -
isoheptadecanoyl-UDP-glucosyltransferase (monoglucosyl) | 1,2-Diisoheptadecanoyl-sn-glycerol + UDPglucose ⇌ H+ + Monoglucosyl-1,2 diisoheptadecanoylglycerol + UDP | cytosol | - | ERR1022420.contigs.RAST.CDS.550 or ERR1022420.contigs.RAST.CDS.5246 | -
isoheptadecanoyl-UDP-glucosyltransferase (diglucosyl) | Monoglucosyl-1,2 diisoheptadecanoylglycerol + UDPglucose ⇌ Diglucosyl-1,2 diisoheptadecanoylglycerol + H+ + UDP | cytosol | - | ERR1022420.contigs.RAST.CDS.5246 or ERR1022420.contigs.RAST.CDS.550 | -
isopentadecanoyl-UDP-glucosyltransferase (monoglucosyl) | 1,2-Diisopentadecanoyl-sn-glycerol + UDPglucose ⇌ H+ + Monoglucosyl-1,2 diisopentadecanoylglycerol + UDP | cytosol | - | ERR1022420.contigs.RAST.CDS.5246 or ERR1022420.contigs.RAST.CDS.550 | -
isopentadecanoyl-UDP-glucosyltransferase (diglucosyl) | Monoglucosyl-1,2 diisopentadecanoylglycerol + UDPglucose ⇌ Diglucosyl-1,2 diisopentadecanoylglycerol + H+ + UDP | cytosol | - | ERR1022420.contigs.RAST.CDS.5246 or ERR1022420.contigs.RAST.CDS.550 | -
isotetradecanoyl-UDP-glucosyltransferase (monoglucosyl) | 1,2-Diisotetradecanoyl-sn-glycerol + UDPglucose ⇌ H+ + Monoglucosyl-1,2 diisotetradecanoylglycerol + UDP | cytosol | - | ERR1022420.contigs.RAST.CDS.5246 or ERR1022420.contigs.RAST.CDS.550 | -
isotetradecanoyl-UDP-glucosyltransferase (diglucosyl) | Monoglucosyl-1,2 diisotetradecanoylglycerol + UDPglucose ⇌ Diglucosyl-1,2 diisotetradecanoylglycerol + H+ + UDP | cytosol | - | ERR1022420.contigs.RAST.CDS.5246 or ERR1022420.contigs.RAST.CDS.550 | -
isohexadecanoyl-UDP-glucosyltransferase (monoglucosyl) | 1,2-Diisohexadecanoyl-sn-glycerol + UDPglucose ⇌ H+ + Monoglucosyl-1,2 diisohexadecanoylglycerol + UDP | cytosol | - | ERR1022420.contigs.RAST.CDS.550 or ERR1022420.contigs.RAST.CDS.5246 | -
isohexadecanoyl-UDP-glucosyltransferase (diglucosyl) | Monoglucosyl-1,2 diisohexadecanoylglycerol + UDPglucose ⇌ Diglucosyl-1,2 diisohexadecanoylglycerol + H+ + UDP | cytosol | - | ERR1022420.contigs.RAST.CDS.5246 or ERR1022420.contigs.RAST.CDS.550 | -
Myristoyl-UDP-glucosyltransferase monoglucosyl | 1,2-Diacyl-sn-glycerol (ditetradecanoyl, n-C14:0) + UDPglucose ⇌ H+ + Monoglucosyl-1,2 dimyristoylglycerol + UDP | cytosol | - | ERR1022420.contigs.RAST.CDS.550 or ERR1022420.contigs.RAST.CDS.5246 | -
Myristoyl-UDP-glucosyltransferase diglucosyl | Monoglucosyl-1,2 dimyristoylglycerol + UDPglucose ⇌ Diglucosyl-1,2 dimyristoylglycerol + H+ + UDP | cytosol | - | ERR1022420.contigs.RAST.CDS.5246 or ERR1022420.contigs.RAST.CDS.550 | -
phosphoglucosamine mutase | D-Glucosamine 1-phosphate ⇌ D-Glucosamine 6-phosphate | cytosol | 5.4.2.10 | ERR1022420.contigs.RAST.CDS.5355 or ERR1022420.contigs.RAST.CDS.6636 or ERR1022420.contigs.RAST.CDS.5536 or ERR1022420.contigs.RAST.CDS.5003 | -
Palmitoyl-UDP-glucosyltransferase monoglucosyl | 1,2-Diacyl-sn-glycerol (dihexadecanoyl, n-C16:0) + UDPglucose ⇌ H+ + Monoglucosyl-1,2 dipalmitoylglycerol + UDP | cytosol | - | ERR1022420.contigs.RAST.CDS.550 or ERR1022420.contigs.RAST.CDS.5246 | -
Palmitoyl-UDP-glucosyltransferase diglucosyl | Monoglucosyl-1,2 dipalmitoylglycerol + UDPglucose ⇌ Diglucosyl-1,2 dipalmitoylglycerol + H+ + UDP | cytosol | - | ERR1022420.contigs.RAST.CDS.550 or ERR1022420.contigs.RAST.CDS.5246 | -
Stearoyl-glycerol-3-phosphate O-acyltransferase | Glycerol 3-phosphate + Stearoyl-CoA (n-C18:0CoA) → 1-octadecanoyl-sn-glycerol 3-phosphate + CoA | cytosol | - | (ERR1022420.contigs.RAST.CDS.498 or ERR1022420.contigs.RAST.CDS.5193) and (ERR1022420.contigs.RAST.CDS.4067 or ERR1022420.contigs.RAST.CDS.7054 or ERR1022420.contigs.RAST.CDS.1003) | -
Stearoyl-UDP-glucosyltransferase monoglucosyl | 1,2-Diacyl-sn-glycerol (dioctadecanoyl, n-C18:0) + UDPglucose → H+ + Monoglucosyl-1,2 distearoylglycerol + UDP | cytosol | - | ERR1022420.contigs.RAST.CDS.5246 or ERR1022420.contigs.RAST.CDS.550 | -
Stearoyl-UDP-glucosyltransferase diglucosyl | Monoglucosyl-1,2 distearoylglycerol + UDPglucose → Diglucosyl-1,2 distearoylglycerol + H+ + UDP | cytosol | - | ERR1022420.contigs.RAST.CDS.5246 or ERR1022420.contigs.RAST.CDS.550 | -
Tetradecanoyl-CoA(myristoyl)-glycerol-3-phosphate O-acyltransferase | Glycerol 3-phosphate + Tetradecanoyl-CoA (n-C14:0CoA) ⇌ 1-tetradecanoyl-sn-glycerol 3-phosphate + CoA | cytosol | - | (ERR1022420.contigs.RAST.CDS.498 or ERR1022420.contigs.RAST.CDS.5193) and (ERR1022420.contigs.RAST.CDS.1003 or ERR1022420.contigs.RAST.CDS.7054 or ERR1022420.contigs.RAST.CDS.4067) | -
myristoyl-lipoteichoic acid synthesis (n=24), linked, N-acetylglucosamine substituted | Myristoyllipoteichoic acid (n=24), linked, unsubstituted + 24 UDP-N-acetyl-alpha-D-glucosamine(2-) ⇌ 24 H+ + Myristoyllipoteichoic acid (n=24), linked, N-acetyl-D-glucosamine + 24 UDP | cytosol | 2.7.8.- | ERR1022420.contigs.RAST.CDS.7106 or ERR1022420.contigs.RAST.CDS.4124 | -
palmitoyl-lipoteichoic acid synthesis (n=24), linked, N-acetylglucosamine substituted | Palmitoyllipoteichoic acid (n=24), linked, unsubstituted + 24 UDP-N-acetyl-alpha-D-glucosamine(2-) ⇌ 24 H+ + Palmitoyllipoteichoic acid (n=24), linked, N-acetyl-D-glucosamine + 24 UDP | cytosol | 2.7.8.- | ERR1022420.contigs.RAST.CDS.7106 or ERR1022420.contigs.RAST.CDS.4124 | -
stearoyl-lipoteichoic acid synthesis (n=24), linked, N-acetylglucosamine substituted | Stearoyllipoteichoic acid (n=24), linked, unsubstituted + 24 UDP-N-acetyl-alpha-D-glucosamine(2-) ⇌ 24 H+ + Stearoyllipoteichoic acid (n=24), linked, N-acetyl-D-glucosamine + 24 UDP | cytosol | 2.7.8.- | ERR1022420.contigs.RAST.CDS.7106 or ERR1022420.contigs.RAST.CDS.4124 | -
anteisopentadecanoyl-lipoteichoic acid synthesis (n=24), linked, N-acetylglucosamine substituted | Anteisopentadecanoyllipoteichoic acid (n=24), linked, unsubstituted + 24 UDP-N-acetyl-alpha-D-glucosamine(2-) ⇌ Anteisopentadecanoyllipoteichoic acid (n=24), linked, N-acetyl-D-glucosamine + 24 H+ + 24 UDP | cytosol | 2.7.8.- | ERR1022420.contigs.RAST.CDS.7106 or ERR1022420.contigs.RAST.CDS.4124 | -
anteisoheptadecanoyl-lipoteichoic acid synthesis (n=24), linked, N-acetylglucosamine substituted | Anteisoheptadecanoyllipoteichoic acid (n=24), linked, unsubstituted + 24 UDP-N-acetyl-alpha-D-glucosamine(2-) ⇌ Anteisoheptadecanoyllipoteichoic acid (n=24), linked, N-acetyl-D-glucosamine + 24 H+ + 24 UDP | cytosol | 2.7.8.- | ERR1022420.contigs.RAST.CDS.7106 or ERR1022420.contigs.RAST.CDS.4124 | -
isotetradecanoyl-lipoteichoic acid synthesis (n=24), linked, N-acetylglucosamine substituted | Isotetradecanoyllipoteichoic acid (n=24), linked, unsubstituted + 24 UDP-N-acetyl-alpha-D-glucosamine(2-) ⇌ 24 H+ + Isotetradecanoyllipoteichoic acid (n=24), linked, N-acetyl-D-glucosamine + 24 UDP | cytosol | 2.7.8.- | ERR1022420.contigs.RAST.CDS.4124 or ERR1022420.contigs.RAST.CDS.7106 | -
isopentadecanoyl-lipoteichoic acid synthesis (n=24), linked, N-acetylglucosamine substituted | Isopentadecanoyllipoteichoic acid (n=24), linked, unsubstituted + 24 UDP-N-acetyl-alpha-D-glucosamine(2-) ⇌ 24 H+ + Isopentadecanoyllipoteichoic acid (n=24), linked, N-acetyl-D-glucosamine + 24 UDP | cytosol | 2.7.8.- | ERR1022420.contigs.RAST.CDS.4124 or ERR1022420.contigs.RAST.CDS.7106 | -
isohexadecanoyl-lipoteichoic acid synthesis (n=24), linked, N-acetylglucosamine substituted | Isohexadecanoyllipoteichoic acid (n=24), linked, unsubstituted + 24 UDP-N-acetyl-alpha-D-glucosamine(2-) ⇌ 24 H+ + Isohexadecanoyllipoteichoic acid (n=24), linked, N-acetyl-D-glucosamine + 24 UDP | cytosol | 2.7.8.- | ERR1022420.contigs.RAST.CDS.4124 or ERR1022420.contigs.RAST.CDS.7106 | -
isoheptadecanoyl-lipoteichoic acid synthesis (n=24), linked, N-acetylglucosamine substituted | Isoheptadecanoyllipoteichoic acid (n=24), linked, unsubstituted + 24 UDP-N-acetyl-alpha-D-glucosamine(2-) ⇌ 24 H+ + Isoheptadecanoyllipoteichoic acid (n=24), linked, N-acetyl-D-glucosamine + 24 UDP | cytosol | 2.7.8.- | ERR1022420.contigs.RAST.CDS.7106 or ERR1022420.contigs.RAST.CDS.4124 | -
UDP-N-acetylenolpyruvoylglucosamine reductase | H+ + NADPH + UDP-N-acetyl-3-O-(1-carboxyvinyl)-D-glucosamine → NADP+ + UDP-N-acetylmuramate | cytosol | 1.1.1.158 | ERR1022420.contigs.RAST.CDS.4548 or ERR1022420.contigs.RAST.CDS.2564 | -
UDP-N-acetylmuramoyl-L-alanine synthetase | L-alanine + ATP + UDP-N-acetylmuramate → ADP + H+ + phosphate + UDP-N-acetylmuramoyl-L-alanine | cytosol | 6.3.2.8 | ERR1022420.contigs.RAST.CDS.3382 or ERR1022420.contigs.RAST.CDS.5241 | -
UDP-N-acetylmuramoyl-L-alanyl-D-glutamate synthetase | ATP + D-Glutamate + UDP-N-acetylmuramoyl-L-alanine → ADP + H+ + phosphate + UDP-N-acetylmuramoyl-L-alanyl-D-glutamate | cytosol | 6.3.2.9 | ERR1022420.contigs.RAST.CDS.6644 or ERR1022420.contigs.RAST.CDS.5528 | -
UDP-N-acetylmuramoyl-L-alanyl-D-glutamyl-meso-2,6-diaminopimelate synthetase | meso-2,6-Diaminoheptanedioate + ATP + UDP-N-acetylmuramoyl-L-alanyl-D-glutamate → ADP + H+ + phosphate + UDP-N-acetylmuramoyl-L-alanyl-D-gamma-glutamyl-meso-2,6-diaminopimelate | cytosol | 6.3.2.13 | ERR1022420.contigs.RAST.CDS.5089 or ERR1022420.contigs.RAST.CDS.7898 or ERR1022420.contigs.RAST.CDS.3504 or ERR1022420.contigs.RAST.CDS.3355 | -
UDP-N-acetylmuramoyl-L-alanyl-D-glutamyl-meso-2,6-diaminopimeloyl-D-alanyl-D-alanine synthetase | D-Alanyl-D-alanine + ATP + UDP-N-acetylmuramoyl-L-alanyl-D-gamma-glutamyl-meso-2,6-diaminopimelate → ADP + H+ + phosphate + UDP-N-acetylmuramoyl-L-alanyl-D-glutamyl-meso-2,6-diaminopimeloyl-D-alanyl-D-alanine | cytosol | 6.3.2.15 | - | -
Undecaprenyl diphosphate synthase | Farnesyl diphosphate + 8 Isopentenyl diphosphate → 8 Diphosphate + Undecaprenyl diphosphate | cytosol | 2.5.1.31 | ERR1022420.contigs.RAST.CDS.2825 or ERR1022420.contigs.RAST.CDS.4094 | -
URFGTT | 2-Octaprenyl-6-methoxy-1,4-benzoquinone + S-Adenosyl-L-methionine → 2-Octaprenyl-3-methyl-6-methoxy-1,4-benzoquinone + S-Adenosyl-L-homocysteine + H+ | cytosol | 2.1.1.- | ERR1022420.contigs.RAST.CDS.1067 or ERR1022420.contigs.RAST.CDS.170 | -

Genes: ERR1022420.contigs.RAST.CDS.4124, ERR1022420.contigs.RAST.CDS.7106, ERR1022420.contigs.RAST.CDS.744, ERR1022420.contigs.RAST.CDS.4986, ERR1022420.contigs.RAST.CDS.5379, ERR1022420.contigs.RAST.CDS.2272, ERR1022420.contigs.RAST.CDS.2273, ERR1022420.contigs.RAST.CDS.5378, ERR1022420.contigs.RAST.CDS.4985, ERR1022420.contigs.RAST.CDS.745, ERR1022420.contigs.RAST.CDS.668, ERR1022420.contigs.RAST.CDS.4197, ERR1022420.contigs.RAST.CDS.5601, ERR1022420.contigs.RAST.CDS.4539, ERR1022420.contigs.RAST.CDS.2571, ERR1022420.contigs.RAST.CDS.4583, ERR1022420.contigs.RAST.CDS.7054, ERR1022420.contigs.RAST.CDS.1003, ERR1022420.contigs.RAST.CDS.4067, ERR1022420.contigs.RAST.CDS.5193, ERR1022420.contigs.RAST.CDS.498, ERR1022420.contigs.RAST.CDS.5246, ERR1022420.contigs.RAST.CDS.550, ERR1022420.contigs.RAST.CDS.5090, ERR1022420.contigs.RAST.CDS.3354, ERR1022420.contigs.RAST.CDS.2699, ERR1022420.contigs.RAST.CDS.311, ERR1022420.contigs.RAST.CDS.5355, ERR1022420.contigs.RAST.CDS.6636, ERR1022420.contigs.RAST.CDS.5536, ERR1022420.contigs.RAST.CDS.5003, ERR1022420.contigs.RAST.CDS.5089, ERR1022420.contigs.RAST.CDS.7898, ERR1022420.contigs.RAST.CDS.3504, ERR1022420.contigs.RAST.CDS.3355, ERR1022420.contigs.RAST.CDS.5092, ERR1022420.contigs.RAST.CDS.3352, ERR1022420.contigs.RAST.CDS.6644, ERR1022420.contigs.RAST.CDS.5528, ERR1022420.contigs.RAST.CDS.3382, ERR1022420.contigs.RAST.CDS.5241, ERR1022420.contigs.RAST.CDS.4548, ERR1022420.contigs.RAST.CDS.2564, ERR1022420.contigs.RAST.CDS.7114, ERR1022420.contigs.RAST.CDS.4251, ERR1022420.contigs.RAST.CDS.2825, ERR1022420.contigs.RAST.CDS.4094, ERR1022420.contigs.RAST.CDS.1067, ERR1022420.contigs.RAST.CDS.170

Subsystem: Cell wall biosynthesis